# Terpenoid backbone biosynthesis - Pedobacter riviphilus
KEGG pathway prk00900
Organism: Pedobacter riviphilus (Prokaryotes > Bacteria > Bacteroidota > Pedobacter)
Derived from the reference map by orthology, which does not show that the pathway is active here.
Class: Metabolism > Metabolism of terpenoids and polyketides

[C10-C20 isoprenoid biosynthesis, bacteria (module M00364, complete in this genome)]
Step 1: Dimethylallyl diphosphate + Isopentenyl diphosphate => Geranyl diphosphate. Dimethylallyl diphosphate + Isopentenyl diphosphate <=> Diphosphate + Geranyl diphosphate (R01658, EC 2.5.1.1). Catalysed by geranylgeranyl diphosphate synthase, type II: H9N25_11075.
Step 2: Geranyl diphosphate + Isopentenyl diphosphate => trans,trans-Farnesyl diphosphate. Geranyl diphosphate + Isopentenyl diphosphate <=> Diphosphate + trans,trans-Farnesyl diphosphate (R02003, EC 2.5.1.10). Catalysed by geranylgeranyl diphosphate synthase, type II: H9N25_11075.
Step 3: trans,trans-Farnesyl diphosphate + Isopentenyl diphosphate => Geranylgeranyl diphosphate. trans,trans-Farnesyl diphosphate + Isopentenyl diphosphate <=> Diphosphate + Geranylgeranyl diphosphate (R02061, EC 2.5.1.29). Catalysed by geranylgeranyl diphosphate synthase, type II: H9N25_11075.

[C5 isoprenoid biosynthesis, non-mevalonate pathway (module M00096, partly present)]
Step 1: D-Glyceraldehyde 3-phosphate + Pyruvate <=> 1-Deoxy-D-xylulose 5-phosphate. Pyruvate + D-Glyceraldehyde 3-phosphate <=> 1-Deoxy-D-xylulose 5-phosphate + CO2 (R05636, EC 2.2.1.7). Catalysed by 1-deoxy-D-xylulose-5-phosphate synthase: H9N25_18525.
Step 2: 1-Deoxy-D-xylulose 5-phosphate => 2-C-Methyl-D-erythritol 4-phosphate. 2-C-Methyl-D-erythritol 4-phosphate + NADP+ <=> 1-Deoxy-D-xylulose 5-phosphate + NADPH + H+ (R05688, EC 1.1.1.267). Catalysed by 1-deoxy-D-xylulose-5-phosphate reductoisomerase: H9N25_03935.
Step 3: 2-C-Methyl-D-erythritol 4-phosphate => 4-(Cytidine 5'-diphospho)-2-C-methyl-D-erythritol. Reaction R05633. No gene is listed for this step.
Step 4: 4-(Cytidine 5'-diphospho)-2-C-methyl-D-erythritol => 2-Phospho-4-(cytidine 5'-diphospho)-2-C-methyl-D-erythritol. 4-(Cytidine 5'-diphospho)-2-C-methyl-D-erythritol + ATP <=> 2-Phospho-4-(cytidine 5'-diphospho)-2-C-methyl-D-erythritol + ADP (R05634, EC 2.7.1.148). Catalysed by 4-diphosphocytidyl-2-C-methyl-D-erythritol kinase: H9N25_12590.
Step 5: 2-Phospho-4-(cytidine 5'-diphospho)-2-C-methyl-D-erythritol => 2-C-Methyl-D-erythritol 2,4-cyclodiphosphate. 2-Phospho-4-(cytidine 5'-diphospho)-2-C-methyl-D-erythritol <=> 2-C-Methyl-D-erythritol 2,4-cyclodiphosphate + CMP (R05637, EC 4.6.1.12). Catalysed by 2-C-methyl-D-erythritol 2,4-cyclodiphosphate synthase: H9N25_22565.
Step 6: 2-C-Methyl-D-erythritol 2,4-cyclodiphosphate => 1-Hydroxy-2-methyl-2-butenyl 4-diphosphate. Reaction R08689 or R10859. No gene is listed for this step.
Step 7: 1-Hydroxy-2-methyl-2-butenyl 4-diphosphate => Isopentenyl diphosphate. 1-Hydroxy-2-methyl-2-butenyl 4-diphosphate + 2 Reduced ferredoxin + 2 H+ <=> Isopentenyl diphosphate + 2 Oxidized ferredoxin + H2O (R05884, EC 1.17.7.4). Catalysed by 4-hydroxy-3-methylbut-2-en-1-yl diphosphate reductase: H9N25_24165.
Step 8: Isopentenyl diphosphate <=> Dimethylallyl diphosphate (R01123, EC 5.3.3.2). Catalysed by isopentenyl-diphosphate Delta-isomerase: idi (H9N25_07470).

[Further reactions]
- Acetyl-CoA <=> Acetoacetyl-CoA. 2 Acetyl-CoA <=> CoA + Acetoacetyl-CoA (R00238, EC 2.3.1.9). Catalysed by acetyl-CoA C-acetyltransferase: H9N25_06725.
- trans-Anhydromevalonate 5-phosphate => Isopentenyl phosphate. trans-Anhydromevalonate 5-phosphate <=> Isopentenyl phosphate + CO2 (R12895, EC 4.1.1.126). Catalysed by flavin prenyltransferase: H9N25_06470.
- 1-Hydroxy-2-methyl-2-butenyl 4-diphosphate => Dimethylallyl diphosphate. Dimethylallyl diphosphate + 2 Oxidized ferredoxin + H2O <=> 1-Hydroxy-2-methyl-2-butenyl 4-diphosphate + 2 Reduced ferredoxin + 2 H+ (R08210, EC 1.17.7.4). Catalysed by 4-hydroxy-3-methylbut-2-en-1-yl diphosphate reductase: H9N25_24165.
- trans,trans-Farnesyl diphosphate => di-trans,poly-cis-Undecaprenyl diphosphate. trans,trans-Farnesyl diphosphate + 8 Isopentenyl diphosphate <=> di-trans,poly-cis-Undecaprenyl diphosphate + 8 Diphosphate (R06447, EC 2.5.1.31). Catalysed by undecaprenyl diphosphate synthase: H9N25_14640.
- trans,trans-Farnesyl diphosphate => all-trans-Octaprenyl diphosphate. trans,trans-Farnesyl diphosphate + 5 Isopentenyl diphosphate <=> all-trans-Octaprenyl diphosphate + 5 Diphosphate (R09248, EC 2.5.1.90). Catalysed by octaprenyl-diphosphate synthase: H9N25_23905.

[Modules complete in this genome]
- C10-C20 isoprenoid biosynthesis, bacteria (M00364)
